Organism: Clostridium pasteurianum DSM 525 = ATCC 6013. Proteins placed by automatic annotation (unreviewed entries).

Sub-pathway: isopentenyl diphosphate from 1-deoxy-D-xylulose 5-phosphate
Step 1 of 6: 1-deoxy-D-xylulose-5-phosphate reductoisomerase (EC 1.1.1.267). Genes: dxr (CLPA_c20440, A0A0H3J3S5)
  2-C-methyl-D-erythritol 4-phosphate + NADP(+) = 1-deoxy-D-xylulose 5-phosphate + NADPH + H(+) [RHEA:13717]
Step 2 of 6: 2-C-methyl-D-erythritol 4-phosphate cytidylyltransferase (EC 2.7.7.60). Genes: ispD (CLPA_c36990, A0A0H3JAQ6)
  2-C-methyl-D-erythritol 4-phosphate + CTP + H(+) = 4-CDP-2-C-methyl-D-erythritol + diphosphate [RHEA:13429]
Step 3 of 6: 4-(cytidine 5'-diphospho)-2-C-methyl-D-erythritol kinase (EC 2.7.1.148). Genes: ispE (CLPA_c02480, A0A0H3J358)
  4-CDP-2-C-methyl-D-erythritol + ATP = 4-CDP-2-C-methyl-D-erythritol 2-phosphate + ADP + H(+) [RHEA:18437]
Step 4 of 6: 2-C-methyl-D-erythritol 2,4-cyclodiphosphate synthase (EC 4.6.1.12). Genes: ispF (CLPA_c01520, A0A0H3J0Q7)
  4-CDP-2-C-methyl-D-erythritol 2-phosphate = 2-C-methyl-D-erythritol 2,4-cyclic diphosphate + CMP [RHEA:23864]
Step 5 of 6: (E)-4-hydroxy-3-methylbut-2-enyl-diphosphate synthase (flavodoxin) (EC 1.17.7.3). Genes: ispG (CLPA_c20420, A0A0H3J4Z9)
  (2E)-4-hydroxy-3-methylbut-2-enyl diphosphate + oxidized [flavodoxin] + H2O + 2 H(+) = 2-C-methyl-D-erythritol 2,4-cyclic diphosphate + reduced [flavodoxin] [RHEA:43604]
Step 6 of 6: 4-hydroxy-3-methylbut-2-enyl diphosphate reductase (EC 1.17.7.4). Genes: ispH (CLPA_c19470, A0A0H3J4T2)
  dimethylallyl diphosphate + 2 oxidized [2Fe-2S]-[ferredoxin] + H2O = (2E)-4-hydroxy-3-methylbut-2-enyl diphosphate + 2 reduced [2Fe-2S]-[ferredoxin] + 2 H(+) [RHEA:24825]
  isopentenyl diphosphate + 2 oxidized [2Fe-2S]-[ferredoxin] + H2O = (2E)-4-hydroxy-3-methylbut-2-enyl diphosphate + 2 reduced [2Fe-2S]-[ferredoxin] + 2 H(+) [RHEA:24488]

Pathway: isopentenyl diphosphate biosynthesis via DXP pathway (isoprenoid biosynthesis) in Clostridium pasteurianum DSM 525 = ATCC 6013.
